Glycerol degradation via glycerol kinase pathway in Chelatococcus asaccharovorans

Class: Polyol metabolism. Proteins placed by automatic annotation (unreviewed entries).

Sub-pathway: sn-glycerol 3-phosphate from glycerol
Step 1 of 1: glycerol kinase (EC 2.7.1.30). Genes: glpK (C7450_106250, A0A2V3U6E4)
  glycerol + ATP = sn-glycerol 3-phosphate + ADP + H(+) [RHEA:21644]
